Organism: Rattus norvegicus (translated from human by orthology)
Modification: phosphorylation

Substrates and sites (the sources may list a subunit or partner of the modifying enzyme):
Abi1: Ser178 [HPRD, PhosphoSite]; Ser220 [HPRD, PhosphoSite, SIGNOR, phosphoELM; PMID 21419341]
Adam17: Thr735 [KEA, PhosphoNetworks, PhosphoSite, REACH, RLIMS-P, SIGNOR, Sparser, phosphoELM; PMID 12058067, 18187448, 21570469]
Aebp1: Thr1004 [PhosphoSite]
Ager: Ser376 [PhosphoSite]
Akt1: Thr308 [PhosphoSite]
Alox5: Ser271 [SIGNOR; PMID 12670876]
Amph: Ser293 [SIGNOR; PMID 15262992]; Ser295 [SIGNOR; PMID 15262992]
Apbb1: Ser176 [SIGNOR; PMID 14697653]; Ser288 [SIGNOR; PMID 14697653]; Ser348 [SIGNOR; PMID 14697653]; Thr710 [SIGNOR; PMID 14697653]
Ar: Ser633 [HPRD, PhosphoSite, phosphoELM]
Arhgef2: Thr680 [SIGNOR; PMID 18211802]; Ser959 [PhosphoSite]
Arrb1: Ser412 [HPRD, KEA, PhosphoSite, REACH, SIGNOR, Sparser, phosphoELM; PMID 17322306, 18767875, 19413330, 19651622, 20068231, 10347142, 9388255, 15456867, 19153083]
Arrb2: Ser14 [PhosphoSite]; Thr178 [PhosphoSite]; Thr277 [PhosphoSite]
Atf2: Thr51 [HPRD, PhosphoSite, Reactome, SIGNOR, phosphoELM; PMID 12110590, 20068231]; Thr53 [HPRD, NCI-PID, PhosphoSite, REACH, Reactome, SIGNOR, phosphoELM; PMID 10777545, 12110590, 15192015, 15304344, 19647037, 20068231]
Atp1a1: Ser16 [PhosphoSite]
Bad: Ser113 [BEL-Large-Corpus, NCI-PID, PhosphoSite; PMID 10597268, 12566304]
Bag3: Thr288 [PhosphoSite]
Bcl2: Ser70 [HPRD, PhosphoSite, REACH, SIGNOR, phosphoELM; PMID 10669763, 10677502, 21785723]; Ser84 [HPRD, PhosphoSite, phosphoELM]
Bcl2l11: Ser55 [PhosphoSite]; Ser65 [BEL-Large-Corpus, HPRD, KEA, PhosphoSite, REACH, SIGNOR, Sparser, phosphoELM; PMID 12818176, 14555991, 15486195, 15212693, 19150432, 28474232]; Ser69 [BEL-Large-Corpus, HPRD, KEA, PhosphoSite, REACH, SIGNOR, Sparser, phosphoELM; PMID 12818176, 14555991, 15486195, 15212693, 19150432, 28474232]; Ser100 [PhosphoSite]; Thr112 [PhosphoSite]
Bcl6: Ser334 [PhosphoSite, SIGNOR; PMID 9649500]
Btg2: Ser147 [PhosphoSite, dbPTM; PMID 15788397]
Cacnb1: Ser161 [PhosphoSite]; Ser348 [PhosphoSite]
Cald1: Ser497 [HPRD, PhosphoNetworks, PhosphoSite, SIGNOR, phosphoELM; PMID 10514499, 11983427]; Ser527 [HPRD, KEA, PhosphoNetworks, PhosphoSite, SIGNOR, phosphoELM; PMID 10514499, 1601129]
Canx: Ser563 [dbPTM; PMID 17081983, 18088087, 18318008, 18669648, 19007248, 19369195, 19690332]; Ser582 [HPRD, PhosphoSite, REACH, RLIMS-P, Sparser, phosphoELM; PMID 19815548, 20430008, 21646389, 23891857]
Capn2: Ser50 [KEA, NCI-PID, PhosphoSite, SIGNOR, phosphoELM; PMID 14993287, 10644690, 11319218]
Casp8: Ser389 [PhosphoSite, SIGNOR; PMID 24342355]
Ccdc6: Ser237 [HPRD, KEA, PhosphoSite, SIGNOR, phosphoELM; PMID 14712216, 15144186, 15302935, 16964243, 17287340, 18212344, 18669648, 18691976, 19413330, 19415658, 19651622, 19664994, 19664995, 20068231, 20166139, 17081983]
Cdk2: Thr160 [HPRD, PhosphoSite, phosphoELM]
Cdk5: Tyr15 [PhosphoSite]
Cebpa: Ser21 [KEA, PhosphoSite, SIGNOR, phosphoELM; PMID 14701740]
Cebpb: Thr189 [BEL-Large-Corpus, HPRD, KEA, NCI-PID, PhosphoNetworks, PhosphoSite, SIGNOR, phosphoELM; PMID 12213825, 16009338, 8384717, 10995751, 12048245, 15212693, 15878863, 19327116]
Cebpe: Thr74 [PhosphoSite, phosphoELM]
Cfl1: Thr25 [PhosphoSite]
Cnn3: Ser293 [PhosphoSite]
Cryab: Ser45 [KEA, PhosphoSite; PMID 16928191]
Cspg4: Thr2314 [PhosphoSite]
Ctnnd1: Thr310 [PhosphoSite]; Thr900 [PhosphoSite, SIGNOR; PMID 32010791]
Cttn: Ser368 [SIGNOR; PMID 20444238, 21079800]; Ser381 [SIGNOR; PMID 20444238, 21079800]
Dapk1: Ser734 [PhosphoSite]
Dlc1: Ser129 [PhosphoSite]
Dlg2: Ser323 [PhosphoSite]
Dnm1l: Ser617 [PhosphoSite, REACH; PMID 26858267, 27332042]; Ser635 [PhosphoSite, REACH; PMID 26858267, 27332042]
Dusp1: Ser296 [SIGNOR; PMID 16286470]; Ser323 [SIGNOR; PMID 16286470]; Ser359 [SIGNOR; PMID 10617468]
Dusp6: Ser159 [HPRD, KEA, PhosphoNetworks, PhosphoSite, SIGNOR, phosphoELM; PMID 15632084]; Ser174 [PhosphoSite]; Ser197 [HPRD, KEA, PhosphoNetworks, PhosphoSite, SIGNOR; PMID 15632084]; Ser300 [PhosphoSite]
Eef2k: Ser358 [PhosphoSite]
Egfr: Thr694 [HPRD, KEA, PhosphoSite, SIGNOR, phosphoELM; PMID 15302935, 15901825, 1651323, 17081983, 17192257, 17570479, 1939237, 2115882, 2543683, 3138233, 91332050, 1651322]
Eif4ebp1: Ser64 [HPRD, PhosphoSite, REACH, phosphoELM; PMID 11553333]
Eif4g1: Ser1229 [PhosphoSite]
Elk1: Ser323 [SIGNOR; PMID 7889942]; Ser325 [NCI-PID, PhosphoNetworks, PhosphoSite, SIGNOR; PMID 7889942]; Thr335 [SIGNOR; PMID 7889942]; Ser382 [BEL-Large-Corpus, HPRD, KEA, NCI-PID, PhosphoNetworks, PhosphoSite, SIGNOR, phosphoELM; PMID 11145955, 11309409, 12665513, 12947314, 15782123, 8262053, 8548291, 8887554, 9130707, 10716983, 15014501, 15212693, 18334532, 7889942, 8007980, 8386592, 8477450, 9927426]; Ser388 [SIGNOR; PMID 7889942]
Eps8: Ser625 [PhosphoSite, SIGNOR; PMID 19564905]; Thr629 [PhosphoSite]
Esr1: Ser109 [SIGNOR; PMID 17615152, 18372406]; Ser111 [SIGNOR; PMID 17615152, 18372406]; Ser123 [BEL-Large-Corpus, HPRD, KEA, PhosphoNetworks, PhosphoSite, SIGNOR, phosphoELM; PMID 10949034, 12093745, 12118371, 15059947, 15461668, 15528270, 16076840, 7491495, 7838153, 9528769, 14680484, 15212693, 17615152]
Ets1: Thr38 [SIGNOR; PMID 11948414]
Etv6: Ser214 [HPRD, KEA, PhosphoNetworks, PhosphoSite, SIGNOR, phosphoELM; PMID 15060146]; Ser258 [KEA, PhosphoNetworks, PhosphoSite, SIGNOR, phosphoELM; PMID 15060146]
Exoc7: Ser250 [HPRD, PhosphoSite, phosphoELM]
F1M9K6: Ser637 [KEA, PhosphoNetworks, PhosphoSite, SIGNOR, phosphoELM; PMID 8960373, 8798443]
Fgfr1: Ser777 [SIGNOR; PMID 23405013]
Fos: Thr232 [HPRD, KEA, NCI-PID, PhosphoSite, SIGNOR, phosphoELM; PMID 7816602, 12972619]; Thr325 [BEL-Large-Corpus, HPRD, KEA, NCI-PID, PhosphoNetworks, PhosphoSite, SIGNOR, dbPTM, phosphoELM; PMID 12134156, 12972619, 16055710]; Thr331 [BEL-Large-Corpus, HPRD, KEA, NCI-PID, PhosphoNetworks, PhosphoSite, SIGNOR, dbPTM, phosphoELM; PMID 12134156, 12972619, 16055710]; Ser362 [SIGNOR; PMID 16055710]; Ser374 [HPRD, KEA, NCI-PID, PhosphoNetworks, PhosphoSite, SIGNOR, dbPTM, phosphoELM; PMID 18452278, 20068231, 8248197, 12134156, 12972619, 7588633]
Fosl2: Ser320 [PhosphoSite]; Thr322 [PhosphoSite]
Foxo1: Ser323 [PhosphoSite]
Foxo3: Ser12 [PhosphoSite]; Ser293 [PhosphoSite, SIGNOR; PMID 19282669]
Gab1: Ser453 [HPRD, KEA, PhosphoSite, SIGNOR; PMID 15379552]; Ser550 [HPRD, KEA, PhosphoSite, SIGNOR; PMID 15379552]
Gab2: Ser612 [SIGNOR; PMID 15356145]
Gabbr1: Ser868 [SIGNOR; PMID 37686242]; Ser898 [SIGNOR; PMID 37686242]
Gabra1: Thr375 [PhosphoSite]
Gata1: Ser26 [PhosphoSite]; Ser178 [PhosphoSite]
Gata4: Ser105 [PhosphoSite]; Ser261 [PhosphoSite]
Gata6: Ser264 [PhosphoSite]; Ser266 [HPRD, PhosphoSite, phosphoELM]
Gja1: Ser255 [HPRD, KEA, PhosphoSite, SIGNOR, phosphoELM; PMID 12637502, 19664994, 8631994, 9535909, 15605363]; Ser279 [HPRD, KEA, PhosphoSite, SIGNOR, phosphoELM; PMID 12637502, 8631994, 9535905, 15605363, 9535909]; Ser282 [HPRD, KEA, PhosphoSite, SIGNOR, phosphoELM; PMID 8631994, 9535905, 12637502, 15605363, 9535909]
Gle1: Ser90 [PhosphoSite]; Ser94 [PhosphoSite]; Ser100 [PhosphoSite]; Thr103 [PhosphoSite]
Gorasp1: Ser277 [PhosphoSite]
Gorasp2: Thr222 [HPRD, PhosphoSite, phosphoELM]; Thr225 [HPRD, PhosphoSite, phosphoELM]
Gphn: Ser281 [PhosphoSite]
Grb10: Ser481 [HPRD, KEA, PhosphoNetworks, PhosphoSite, SIGNOR, phosphoELM; PMID 15952796]
Grk2: Ser670 [HPRD, KEA, PhosphoSite, REACH, RLIMS-P, SIGNOR, Sparser, phosphoELM; PMID 10574913, 10727525, 18088087, 18767875, 19651622, 23772028]
Grm5: Thr1155 [PhosphoSite]; Ser1158 [PhosphoSite]
Gsk3b: Ser9 [SIGNOR; PMID 28646232]; Thr43 [SIGNOR; PMID 16039586]
Gtf2i: Ser649 [SIGNOR; PMID 10648599]; Ser655 [SIGNOR; PMID 10648599]
H3-3b: Ser29 [KEA, SIGNOR; PMID 11278789, 12917630, 15994958]
Hif1a: Ser641 [SIGNOR; PMID 18519666]
Hnf4a: Ser142 [PhosphoSite]; Ser143 [PhosphoSite]
Hnrnpk: Ser284 [HPRD, PhosphoNetworks, PhosphoSite, SIGNOR, phosphoELM; PMID 11231586, 16564677, 11259409]
Hsf1: Ser307 [HPRD, KEA, PhosphoSite, REACH, RLIMS-P, SIGNOR, Sparser, phosphoELM; PMID 18212344, 18669648, 19413330, 19651622, 19664994, 20068231, 20166139, 8940068, 15302935, 17081983, 12917326, 22172248, 28890254]; Ser326 [PhosphoSite]
Hspb8: Ser24 [HPRD, PhosphoSite, RLIMS-P, phosphoELM; PMID 21526341]; Ser27 [BEL-Large-Corpus, HPRD, KEA, PhosphoSite, SIGNOR, phosphoELM; PMID 11342557, 18212344, 22721717]
Il16: Ser840 [PhosphoSite, SIGNOR, phosphoELM; PMID 14768064]
Irs1: Ser307 [KEA, PhosphoNetworks; PMID 15613682]; Ser612 [BEL-Large-Corpus, HPRD, KEA, PhosphoNetworks, PhosphoSite, SIGNOR, phosphoELM; PMID 14769130, 15001544, 16131083, 8626671, 15212693]; Ser632 [PhosphoNetworks, SIGNOR; PMID 12510059]
Jak2: Ser523 [KEA, PhosphoSite, SIGNOR; PMID 16705160, 16705159]
Jun: Ser63 [NCI-PID, PhosphoSite, REACH, RLIMS-P, SIGNOR; PMID 12169099, 12881422, 22606284]; Ser73 [NCI-PID, PhosphoSite, REACH, SIGNOR; PMID 12169099, 12881422, 22606284]; Ser246 [PhosphoSite]
Junb: Ser256 [PhosphoSite, REACH; PMID 23712012]
Jund: Ser100 [PhosphoSite, SIGNOR; PMID 22327296]
Kars1: Ser236 [PhosphoSite]
Kcnd2: Thr602 [PhosphoSite]; Thr607 [PhosphoSite]; Ser616 [PhosphoSite]
Klc1: Ser460 [PhosphoSite, SIGNOR; PMID 21385839]
Krt8: Ser104 [HPRD, PhosphoSite, phosphoELM]; Ser432 [BEL-Large-Corpus, HPRD, KEA, PhosphoNetworks, PhosphoSite, SIGNOR, phosphoELM; PMID 11788583, 18669648, 9054461, 9524113, 97207326, 15212693, 16554440, 22344252]
Lck: Ser42 [HPRD, KEA, PhosphoSite, phosphoELM; PMID 8226850, 8506364]; Ser59 [SIGNOR; PMID 8618896]
Lifr: Ser1040 [SIGNOR; PMID 7777512]
Lima1: Ser360 [PhosphoSite]; Ser603 [PhosphoSite]; Ser697 [PhosphoSite]
Lipe: Ser900 [PhosphoSite]
Lyl1: Ser36 [PhosphoSite]
Mafg: Ser124 [PhosphoSite, REACH, Sparser; PMID 25219500, 28533659]
Map2: Ser136 [PhosphoSite]; Thr1622 [PhosphoSite]; Thr1625 [PhosphoSite]
Map2k1: Thr286 [PhosphoSite]; Thr292 [HPRD, NCI-PID, PhosphoSite, RLIMS-P, Reactome, phosphoELM; PMID 19219045, 25971971, 8013650]; Thr386 [PhosphoSite]
Map2k2: Ser295 [PhosphoSite]
Map3k11: Ser761 [PhosphoSite, REACH, Sparser; PMID 29084209]
[this protein]: Thr203 [HPRD, KEA, PhosphoSite, Reactome, SIGNOR, phosphoELM; PMID 17192257, 17389395, 18669648, 18691976, 19651622, 7687743, 8626767, 11971971, 15466214, 15466476, 93330262, 1712480]; Tyr205 [HPRD, KEA, PhosphoSite, Reactome, SIGNOR, phosphoELM; PMID 15580310, 16497976, 17389395, 18669648, 18691976, 18707149, 19651622, 19901323, 20068231, 11971971, 15466476, 16464493, 17081983, 7687743, 7867743, 8626767, 1712480]; Thr208 [PhosphoSite, RLIMS-P, SIGNOR; PMID 19060905, 26823016]
Mapk6: Ser189 [HPRD, PhosphoSite, phosphoELM]
Mapkapk2: Thr208 [HPRD, PhosphoSite, phosphoELM]; Thr320 [HPRD, PhosphoSite, phosphoELM]
Mapt: Ser35 [HPRD, PhosphoSite]; Thr486 [HPRD, PhosphoSite]; Thr492 [PhosphoSite]; Ser510 [PhosphoSite]; Ser513 [PhosphoSite]; Thr516 [PhosphoSite]; Thr523 [PhosphoSite]; Thr528 [PhosphoSite]; Thr542 [PhosphoSite]; Ser546 [PhosphoSite]; Ser667 [SIGNOR; PMID 10090741]; Ser707 [PhosphoSite]; Ser715 [PhosphoSite]; Ser733 [PhosphoSite]
Marcks: Ser46 [PhosphoSite, REACH; PMID 30225354]
Mars1: Ser827 [PhosphoSite]
Mbp: Thr122 [HPRD, KEA, PhosphoSite, SIGNOR, phosphoELM; PMID 1939237, 16401070]
Mcl1: Thr143 [HPRD, KEA, PhosphoNetworks, PhosphoSite, RLIMS-P, SIGNOR, phosphoELM; PMID 15241487, 16543145, 18676833, 21507240]
Mcrip1: Ser21 [PhosphoSite, SIGNOR; PMID 25728771]
Med14: Ser992 [PhosphoSite]
Mettl3: Ser50 [PhosphoSite, SIGNOR; PMID 33217317]
Mfn1: Thr562 [PhosphoSite]
Mknk1: Thr332 [SIGNOR; PMID 9155018]
Mknk2: Thr244 [KEA; PMID 9155017]; Thr249 [KEA; PMID 9155017]; Thr379 [KEA; PMID 9155017]
Mrtfa: Ser492 [HPRD, PhosphoSite, SIGNOR, phosphoELM; PMID 18694962, 22139079]
Mtmr2: Ser58 [PhosphoSite]
Myc: Ser62 [BEL-Large-Corpus, PhosphoSite, REACH, SIGNOR; PMID 31944568, 32482868]
Mylk: Ser943 [PhosphoSite]; Ser1822 [HPRD, PhosphoSite, phosphoELM]
NP+001005762: Ser593 [PhosphoSite]
NP+001100960: Ser1406 [SIGNOR; PMID 21087211]
NP+001127971: Ser863 [HPRD, PhosphoSite, SIGNOR, phosphoELM; PMID 21071439]
NP+001178529: Ser501 [PhosphoSite]
NP+001178933: Ser227 [SIGNOR; PMID 10980595]
NP+001264083: Ser1070 [PhosphoSite]
Ncf1: Ser346 [KEA, PhosphoNetworks, PhosphoSite, SIGNOR, phosphoELM; PMID 15629715, 7520867, 8089108, 8626435, 94375440, 16778989]; Ser349 [KEA, PhosphoNetworks, PhosphoSite, phosphoELM; PMID 11485312, 11535139, 15629715, 8089108, 8626435]
Ndel1: Thr219 [PhosphoSite]
Nfatc4: Ser676 [KEA, PhosphoNetworks, PhosphoSite, SIGNOR, phosphoELM; PMID 15657420]
Noxa1: Ser284 [PhosphoSite, SIGNOR, phosphoELM; PMID 20230789]
Npas4: Thr423 [PhosphoSite]; Thr427 [PhosphoSite]; Ser577 [PhosphoSite]; Ser580 [PhosphoSite]; Thr611 [PhosphoSite]; Ser615 [PhosphoSite]
Nr0b2: Ser26 [PhosphoSite]
Nr3c1: Ser246 [HPRD, PhosphoSite, SIGNOR, phosphoELM; PMID 9199329]
Nr3c2: Ser287 [PhosphoSite, SIGNOR; PMID 22798426]
Nr5a1: Ser203 [PhosphoSite]
Nsmf: Ser180 [PhosphoSite]
Nup153: Ser335 [HPRD, PhosphoSite, phosphoELM]; Ser339 [HPRD, PhosphoSite, phosphoELM]; Thr389 [SIGNOR; PMID 19767751]; Ser529 [SIGNOR; PMID 19767751]
Pak1: Thr291 [SIGNOR; PMID 14993270]
Pcbp2: Ser185 [PhosphoSite, SIGNOR; PMID 17475908]
Pcyt1a: Ser315 [PhosphoSite, SIGNOR; PMID 15788406]
Pde4d: Ser585 [PhosphoSite, SIGNOR; PMID 10828059]
Pgr: Ser293 [SIGNOR; PMID 10655479]
Pip4p1: Ser76 [PhosphoSite]; Ser169 [PhosphoSite]
Pla2g4a: Ser505 [HPRD, KEA, PhosphoSite, SIGNOR, phosphoELM; PMID 10978317, 17081983, 8381049, 8636128, 9468497]
Plcb1: Ser982 [HPRD, KEA, PhosphoNetworks, PhosphoSite, SIGNOR, phosphoELM; PMID 11287604]
Polr2a: Ser1619 [KEA, PhosphoNetworks, PhosphoSite, SIGNOR, phosphoELM; PMID 12721286, 14517250, 14662762]; Ser1864 [PhosphoNetworks, SIGNOR; PMID 14662762]; Ser1882 [PhosphoNetworks, SIGNOR; PMID 14662762]; Thr1885 [PhosphoNetworks, SIGNOR; PMID 14662762]; Ser1913 [PhosphoNetworks, SIGNOR; PMID 14662762]; Ser1920 [PhosphoNetworks, SIGNOR; PMID 14662762]; Ser1927 [SIGNOR; PMID 14662762]; Ser1934 [PhosphoNetworks, SIGNOR; PMID 14662762]
Ppara: Ser12 [HPRD, KEA, PhosphoSite, SIGNOR, phosphoELM; PMID 10187842]; Ser21 [HPRD, KEA, PhosphoSite, SIGNOR, phosphoELM; PMID 10187842]
Pparg: Ser112 [SIGNOR; PMID 11733495]
Ppp1r1a: Ser67 [PhosphoSite]
Prkca: Thr638 [PhosphoSite]
Ptk2: Ser913 [PhosphoSite]
Ptpn7: Thr66 [HPRD, KEA, SIGNOR; PMID 10206983, 18088087, 16226275]; Ser93 [HPRD, KEA, SIGNOR; PMID 10206983, 16226275]; Ser134 [KEA; PMID 10206983]
Ptprr: Thr360 [SIGNOR; PMID 11493009]
Pttg1: Ser162 [PhosphoSite, SIGNOR; PMID 10906323]
Pxn: Ser83 [HPRD, NCI-PID, PhosphoSite; PMID 11784715, 15494312]; Ser126 [HPRD, PhosphoSite, phosphoELM]; Ser130 [HPRD, PhosphoSite, phosphoELM]
Q6LED0: Ser29 [HPRD, phosphoELM]
Rab3ip: Ser16 [PhosphoSite]; Ser19 [PhosphoSite]; Ser247 [PhosphoSite]; Ser250 [PhosphoSite]
Rab5a: Ser123 [PhosphoSite]
Raf1: Ser289 [SIGNOR; PMID 15664191]; Ser296 [HPRD, KEA, NCI-PID, PhosphoSite, Reactome, SIGNOR, phosphoELM; PMID 15664191, 14654779, 16407412, 19541618, 19933846]; Ser301 [HPRD, KEA, NCI-PID, PhosphoSite, Reactome, SIGNOR, phosphoELM; PMID 18691976, 14654779, 15664191, 16407412, 19541618, 19933846]
Ranbp3: Ser58 [PhosphoSite]
Rcan1: Ser34 [HPRD, KEA; PMID 12063245, 19413330, 19651622, 20068231]; Ser112 [HPRD, KEA, PhosphoSite, SIGNOR, phosphoELM; PMID 12063245, 19413330, 19651622, 20068231]
Rgs19: Ser151 [dbPTM; PMID 10993892]
Rhoa: Ser88 [PhosphoSite]; Thr100 [PhosphoSite]
Rps3: Thr42 [KEA, PhosphoNetworks, PhosphoSite, REACH, SIGNOR, phosphoELM; PMID 15950189, 20041225, 21738525]
Rps6ka1: Ser221 [NCI-PID, SIGNOR; PMID 15342917, 8387505, 9430688]; Thr359 [KEA, NCI-PID, PhosphoSite, SIGNOR; PMID 9430688, 14966081, 15342917, 8387505]; Ser363 [KEA, NCI-PID, PhosphoSite, SIGNOR; PMID 9430688, 14966081, 15342917, 8387505]; Ser380 [NCI-PID, PhosphoSite, SIGNOR; PMID 11335727, 11532940, 15342917, 8387505, 9430688]; Thr573 [KEA, NCI-PID, PhosphoSite, SIGNOR; PMID 9430688, 15342917, 8387505]; Ser732 [NCI-PID, SIGNOR; PMID 15342917, 8387505, 9430688]
Rps6ka5: Ser329 [HPRD, KEA, PhosphoSite, SIGNOR, phosphoELM; PMID 11994045, 19651622, 20068231, 14578350, 15302935, 15568999, 15684425]
Rps6kb1: Thr421 [KEA, PhosphoSite, SIGNOR; PMID 9722592, 15774499]; Ser424 [KEA, PhosphoSite; PMID 9271440]; Ser434 [PhosphoSite]; Ser441 [SIGNOR; PMID 15774499]; Thr444 [KEA, PhosphoSite, SIGNOR; PMID 9722592, 15774499]; Ser447 [KEA, PhosphoSite; PMID 9271440]
Rras: Ser201 [PhosphoSite]
Rras2: Ser186 [PhosphoSite]
Rreb1: Ser161 [PhosphoSite]
Rxra: Ser265 [SIGNOR; PMID 17604322]
Scnn1b: Thr613 [PhosphoSite, SIGNOR; PMID 11805112]
Scnn1g: Thr623 [PhosphoSite, SIGNOR; PMID 11805112]
Shc1: Ser36 [PhosphoSite]
Shoc2: Thr507 [PhosphoSite, SIGNOR; PMID 30865892]
Slc6a3: Thr53 [PhosphoSite]
Slc6a4: Thr616 [PhosphoSite, phosphoELM]
Slc9a1: Ser775 [PhosphoSite]; Ser776 [PhosphoSite]
Smad2: Thr8 [BEL-Large-Corpus, HPRD, KEA, NCI-PID, PhosphoNetworks, PhosphoSite, REACH, SIGNOR, dbPTM, phosphoELM; PMID 11027280, 12193595, 18491316, 18691976, 19413330, 19651622, 20068231, 17081983, 10197981, 15212693, 19115199, 32210029, 9620846]; Thr220 [BEL-Large-Corpus, HPRD, KEA, NCI-PID, PhosphoNetworks, PhosphoSite, SIGNOR, phosphoELM; PMID 11027280, 12193595, 10197981, 15212693, 19115199, 9620846]; Ser245 [BEL-Large-Corpus, HPRD, KEA, NCI-PID, PhosphoNetworks, PhosphoSite, SIGNOR, phosphoELM; PMID 11027280, 12193595, 10197981, 15212693, 19115199, 9620846]; Ser250 [BEL-Large-Corpus, HPRD, KEA, NCI-PID, PhosphoNetworks, PhosphoSite, SIGNOR, phosphoELM; PMID 11027280, 12193595, 10197981, 15212693, 19115199, 9620846]; Ser255 [BEL-Large-Corpus, KEA, NCI-PID, PhosphoNetworks, PhosphoSite, SIGNOR, phosphoELM; PMID 11027280, 12193595, 10197981, 15212693, 19115199, 9620846]
Smad4: Thr277 [HPRD, KEA, PhosphoNetworks, PhosphoSite, SIGNOR, phosphoELM; PMID 12801888]
Snta1: Ser187 [HPRD, PhosphoSite, phosphoELM]
Sp1: Ser60 [HPRD, PhosphoNetworks, PhosphoSite, SIGNOR, phosphoELM; PMID 19318349]; Thr454 [BEL-Large-Corpus, HPRD, KEA, PhosphoNetworks, PhosphoSite, SIGNOR, phosphoELM; PMID 11904305, 14593115, 14744793, 15212693]; Thr740 [HPRD, KEA, PhosphoNetworks, PhosphoSite, SIGNOR, phosphoELM; PMID 11904305, 14593115, 14744793]
Srebf1: Ser115 [SIGNOR; PMID 10915800]; Ser147 [HPRD, KEA, PhosphoSite, phosphoELM; PMID 10915800, 18669648]
Srebf2: Ser424 [SIGNOR; PMID 14988395]; Ser447 [SIGNOR; PMID 14988395]
Star: Ser232 [PhosphoSite]
Stat1: Ser727 [HPRD, PhosphoSite, REACH, Sparser, phosphoELM; PMID 10645003, 14963018]
Stat3: Tyr705 [SIGNOR; PMID 14551213, 19723038]; Ser727 [HPRD, KEA, NCI-PID, PhosphoSite, SIGNOR, Sparser, phosphoELM; PMID 10446219, 10521505, 11350938, 12576423, 12763138, 14551213, 18491316, 18669648, 18691976, 19413330, 20058876, 20068231, 9343414, 9872331, 11335711, 15465816, 11404481, 19723038, 32167126]
Stat5a: Ser725 [KEA, PhosphoNetworks; PMID 9804779]; Ser779 [HPRD, KEA, PhosphoNetworks, PhosphoSite, SIGNOR, phosphoELM; PMID 10194762, 12091337]
Stim1: Ser575 [PhosphoSite]
Stk11: Ser431 [SIGNOR; PMID 25846811]
Stmn1: Ser25 [HPRD, KEA, PhosphoSite, SIGNOR, phosphoELM; PMID 11135364, 16964243, 17287340, 17693683, 17924679, 18212344, 18452278, 18491316, 18669648, 18707149, 18767875, 19413330, 19415658, 19651622, 19664994, 19664995, 20058876, 20068231, 20230923, 8125092, 8325880, 8376365, 16083285, 16094384, 17081983, 8245003, 94064639, 9731215]; Ser38 [HPRD, PhosphoSite, SIGNOR, phosphoELM; PMID 9731215]
Stmn2: Ser62 [HPRD, KEA, PhosphoSite, SIGNOR, phosphoELM; PMID 11718727, 9126608, 9525956]; Ser73 [HPRD, KEA, PhosphoSite, SIGNOR, phosphoELM; PMID 11718727, 9126608, 9525956]
Stxbp1: Ser241 [PhosphoSite]; Thr574 [PhosphoSite]
Sult4a1: Thr11 [PhosphoSite, RLIMS-P, SIGNOR; PMID 20920535]
Syn1: Ser62 [PhosphoSite]; Ser67 [PhosphoSite]; Ser549 [PhosphoSite]
Syn3: Ser469 [HPRD, KEA, PhosphoNetworks, PhosphoSite, SIGNOR, phosphoELM; PMID 14732590]
Tal1: Ser5 [HPRD, KEA, PhosphoNetworks, PhosphoSite, SIGNOR, phosphoELM; PMID 19651622, 8423803, 11904294]
Tcf3: Thr351 [SIGNOR; PMID 14592976]
Th: Ser31 [HPRD, KEA, PhosphoSite, REACH, SIGNOR, Sparser; PMID 14570886, 19945993, 23321789, 23970867, 7901013]; Ser62 [KEA, PhosphoSite, REACH, SIGNOR, Sparser; PMID 14570886, 19945993, 23321789, 23970867, 7901013]
Thrb: Ser142 [SIGNOR; PMID 12809513]
Tob1: Ser152 [SIGNOR; PMID 12050114]; Ser154 [SIGNOR; PMID 12050114, 12151396]; Ser164 [SIGNOR; PMID 12050114, 12151396]
Top2a: Ser1210 [HPRD, KEA, PhosphoNetworks, PhosphoSite, phosphoELM; PMID 12569090, 15302935, 16565220, 16964243, 17081983, 7635160]; Thr1244 [HPRD, KEA, PhosphoSite, phosphoELM; PMID 12569090, 15302935, 16565220, 17081983, 7635160]; Thr1350 [HPRD, KEA, PhosphoNetworks, PhosphoSite, phosphoELM; PMID 12569090, 15302935, 16565220, 17081983, 7635160]
Tp53: Ser15 [HPRD, PhosphoSite, REACH, SIGNOR, phosphoELM; PMID 12955074, 20840867]; Ser390 [PhosphoSite]
Trap1: Ser513 [PhosphoSite]
Trpv2: Ser6 [PhosphoSite]; Ser37 [PhosphoSite]; Ser47 [PhosphoSite]; Ser760 [PhosphoSite]
Tsc2: Ser540 [SIGNOR; PMID 15851026]; Ser664 [SIGNOR; PMID 15851026]
Twist1: Ser68 [PhosphoSite, SIGNOR; PMID 21502402]
Ubtf: Thr117 [BEL-Large-Corpus, HPRD, KEA, PhosphoNetworks, PhosphoSite, SIGNOR, phosphoELM; PMID 11741541]; Thr201 [HPRD, KEA, PhosphoNetworks, PhosphoSite, SIGNOR, phosphoELM; PMID 11741541, 18669648, 19007248, 20068231]
XP+001076610: Ser1036 [PhosphoSite]
XP+006230684: Ser405 [HPRD, KEA, PhosphoNetworks, PhosphoSite, SIGNOR, phosphoELM; PMID 10537323, 15144186, 17081983, 18088087, 20444238, 21079800]
XP+574313: Ser477 [PhosphoSite]
XP+574612: Ser169 [HPRD, PhosphoSite, phosphoELM]
Ythdf2: Ser39 [PhosphoSite]
Zc3hc1: Ser353 [PhosphoSite]; Ser358 [PhosphoSite]
Zeb1: Thr867 [PhosphoSite]

Enzyme: Mapk3
Protein name: Mitogen-activated protein kinase 3